One subsystem of 2016507.3 (emmamglass/ProbioticsAndWomensHealth), a genome-scale metabolic model of Enemella dayhoffiae: 5 reactions and 27 genes.
The model file names no subsystems; reactions are grouped by the subsystem or pathway that their identifiers have in BiGG, VMH, KEGG or MetaCyc, so a group may be only a fragment of its pathway.
Identifiers like rhod:AOT96_04045 are KEGG genes, often of other species, which seem to stand in for this genome's matching genes.

- 3-Oxostearoyl-CoA + NADPH + H+ ⇌ 3-Hydroxystearoyl-CoA + NADP in the cytosol. rxn07573 (EC 1.1.1.-), encoded by rhod:AOT96_04045 or serj:SGUI_1856 or micg:GJV80_03385 or bsd:BLASA_4409 or afa:UZ73_16160 or gom:D7316_03224 or pmad:BAY61_16175 or sgv:B1H19_27050 or nio:NITINOP_2516 or tbh:Tbon_01795 or dwd:DSCW_59060 or bsd:BLASA_2571 or ffa:FFWV33_19080 or halo:BWR19_05590 or ars:ADJ73_02170 or dwd:DSCW_59070 or ica:Intca_1447 or rha:RHA1_ro05791 or cdq:BOQ54_03570 or bana:BARAN1_1077 or rrz:CS378_12855 or mik:FOE78_17465 or ade:Adeh_1964 or ndk:I601_0570.
- (6Z,9Z,12Z,15Z,18Z,21Z)-3-Hydroxytetracosahexa-6,9,12,15,18,21- enoyl-CoA ⇌ H2O + (2E,6Z,9Z,12Z,15Z,18Z,21Z)-Tetracosahepta-2,6,9,12,15,18,21-enoyl- CoA in the cytosol. rxn07725 (EC 4.2.1.-), encoded by puv:PUV_07640.
- (2E,6Z,9Z,12Z,15Z,18Z,21Z)-Tetracosahepta-2,6,9,12,15,18,21-enoyl- CoA + FADH2 → (6Z,9Z,12Z,15Z,18Z,21Z)-Tetracosahexaenoyl-CoA + FAD in the cytosol. rxn07724 (EC 1.3.3.6), encoded by cdo:CDOO_09020 or teh:GKE56_05270.
- (6Z,9Z,12Z,15Z,18Z)-3-Hydroxytetracosapenta-6,9,12,15,18-enoyl-CoA ⇌ H2O + (2E,6Z,9Z,12Z,15Z,18Z)-Tetracosahexa-2,6,9,12,15,18-enoyl-CoA in the cytosol. rxn07741 (EC 4.2.1.-), encoded by puv:PUV_07640.
- (2E,6Z,9Z,12Z,15Z,18Z)-Tetracosahexa-2,6,9,12,15,18-enoyl-CoA + FADH2 → (6Z,9Z,12Z,15Z,18Z)-Tetracosapentaenoyl-CoA + FAD in the cytosol. rxn07740 (EC 1.3.3.6), encoded by cdo:CDOO_09020 or teh:GKE56_05270.

Subsystem: Biosynthesis of unsaturated fatty acids